Organism: Miscanthus sinensis
Source: MapMan bin assignment (PLAZA 5.0)

Genes assigned to this bin (183):
Misin07G423400 Misin11G070400 Misin11G222100 Misin03G365300 Misin12G161600 Misin07G247500 MisinT321900 Misin06G251700 Misin10G172100 Misin02G210900 Misin07G165800 MisinT091800 Misin04G014800 Misin08G218200 Misin02G252900 Misin07G422000 Misin16G161900 Misin15G118400 Misin08G217600 Misin12G161400 Misin07G423500 Misin14G092300 Misin11G155500 Misin07G422300 Misin01G225000
Misin12G012300 Misin08G218800 Misin12G161700 Misin08G218500 Misin12G022300 Misin17G243100 Misin15G032200 Misin19G076600 Misin12G096200 Misin12G235600 Misin07G423700 Misin12G012200 Misin12G069200 Misin05G339100 Misin02G021300 Misin01G257500 Misin02G313700 Misin19G019400 Misin07G423900 Misin06G198500 Misin07G165700 Misin12G161200 Misin02G453900 Misin17G174300 Misin11G136800
Misin01G222500 Misin03G332900 Misin03G365100 Misin08G069000 Misin09G031200 Misin18G060900 Misin05G338800 Misin12G208900 Misin11G220600 Misin19G019900 Misin19G050100 Misin05G190300 Misin06G203600 Misin11G100300 Misin07G138300 Misin05G230600 Misin18G013700 Misin13G051600 Misin12G096700 Misin03G175600 MisinT464100 Misin12G096300 Misin17G165900 MisinT513100 MisinT119300
Misin04G213400 Misin06G384500 Misin04G078100 Misin14G016800 Misin04G179800 Misin18G061000 Misin01G238200 Misin06G323100 Misin12G162000 Misin08G218000 Misin12G161500 Misin08G218700 Misin07G165200 Misin01G217900 Misin05G190100 Misin06G198000 Misin08G218100 Misin02G314400 MisinT091700 Misin16G155200 Misin11G015900 Misin08G194400 Misin12G143500 Misin11G208100 Misin06G059700
Misin17G249000 Misin17G247000 Misin03G085100 Misin12G161800 MisinT287400 Misin07G165600 Misin06G322900 Misin01G257600 Misin08G218300 Misin18G013800 Misin11G156000 Misin11G128200 Misin01G217300 Misin04G359200 Misin11G100200 Misin12G095800 MisinT287300 Misin05G403000 Misin01G035100 Misin04G073100 Misin08G217800 Misin09G043300 Misin18G060800 Misin10G171000 Misin12G096400
Misin19G020100 Misin10G171200 Misin19G076500 Misin19G109400 Misin12G135200 Misin11G155600 Misin03G175400 Misin05G338900 Misin05G192600 Misin11G155800 Misin01G335900 Misin06G369700 MisinT254600 Misin10G040500 Misin18G039000 Misin04G284700 Misin08G218400 Misin03G004500 Misin16G241400 Misin04G400100 Misin02G413900 Misin10G171100 Misin11G013900 Misin07G398500 Misin11G155900
Misin07G396000 Misin05G402000 MisinT287600 Misin04G015000 MisinT439700 MisinT073700 Misin10G202900 MisinT222500 MisinT316400 Misin18G114900 Misin05G190500 Misin06G370500 Misin07G423800 Misin03G333000 Misin17G099400 Misin10G171700 Misin09G122400 Misin19G019500 Misin11G070300 MisinT091600 Misin12G161300 Misin04G400200 Misin17G166000 Misin01G217400 Misin09G126100
Misin14G075400 Misin03G365200 Misin12G201100 Misin06G198600 Misin01G457500 Misin11G155700 Misin06G198700 Misin06G323200

MapMan bin: Enzyme classification > EC_1 oxidoreductases > EC_1.1 oxidoreductase acting on CH-OH group of donor
Identifier: 50.1.1
Parent bin: Enzyme classification > EC_1 oxidoreductases
